Pathway: DNA replication - Alcaligenes aquatilis
KEGG pathway aaqu03030
Organism: Alcaligenes aquatilis (Prokaryotes > Bacteria > Betaproteobacteria > Alcaligenes)
Projected from a reference pathway through KEGG orthologs, so not all of it need apply to this organism.
Only part of this genome's gene assignments is listed here.
Class: Genetic Information Processing > Replication and repair

[Genes]
- ligA (D3M96_13925): NAD-dependent DNA ligase LigA [K01972; EC 6.5.1.2]
- D3M96_06765: replicative DNA helicase [K02314; EC 5.6.2.3]
- D3M96_12350: DNA primase [K02316; EC 2.7.7.101]
- D3M96_06700: DNA polymerase I [K02335; EC 2.7.7.7]
- D3M96_06915: DNA polymerase III subunit alpha [K02337; EC 2.7.7.7]
- D3M96_00010: DNA polymerase III subunit beta [K02338; EC 2.7.7.7]
- D3M96_13665: DNA polymerase III subunit chi [K02339; EC 2.7.7.7]
- D3M96_13480: DNA polymerase III subunit delta [K02340; EC 2.7.7.7]
- holB (D3M96_10940): DNA polymerase III subunit delta' [K02341; EC 2.7.7.7]
- D3M96_07430: 3'-5' exonuclease [K02342; EC 2.7.7.7]
- D3M96_16130: DNA polymerase III subunit epsilon [K02342; EC 2.7.7.7]
- D3M96_05140: DNA polymerase III subunit gamma\/tau [K02343; EC 2.7.7.7]
- D3M96_03005: single-stranded DNA-binding protein [K03111]
- D3M96_03105: single-stranded DNA-binding protein [K03111]
- ssb (D3M96_14400): single-stranded DNA-binding protein [K03111]
- ssb (D3M96_16525): single-stranded DNA-binding protein [K03111]
- ssb (D3M96_19160): single-stranded DNA-binding protein [K03111]
- D3M96_16145: ribonuclease HI [K03469; EC 3.1.26.4]
- D3M96_11020: ribonuclease HII [K03470; EC 3.1.26.4]
